A KEGG organism pathway
Organism: Anguilla rostrata (American eel) (Eukaryotes > Animals > Fishes > other Teleostei)
Genes are placed on KEGG's reference pathway by orthology. The organism may not use every step.

[Reaction sequence 1]
(1) Uracil <=> 5,6-Dihydrouracil. 5,6-Dihydrouracil + NADP+ <=> Uracil + NADPH + H+ (R00978, EC 1.3.1.2). Catalysed by dihydropyrimidine dehydrogenase (NADP+): dpyda.1 (135253206).
(2) 5,6-Dihydrouracil <=> 3-Ureidopropionate. 5,6-Dihydrouracil + H2O <=> 3-Ureidopropionate (R02269, EC 3.5.2.2). Catalysed by dihydropyrimidinase: dpys (135256287).
(3) 3-Ureidopropionate => beta-Alanine. 3-Ureidopropionate + H2O <=> beta-Alanine + CO2 + Ammonia (R00905, EC 3.5.1.6). Catalysed by beta-ureidopropionase: upb1 (135265036).
(4) New starting compound: Thymine <=> (R)-5,6-Dihydrothymine. (R)-5,6-Dihydrothymine + NADP+ <=> Thymine + NADPH + H+ (R01415, EC 1.3.1.2). Catalysed by dihydropyrimidine dehydrogenase (NADP+): dpyda.1.
(5) (R)-5,6-Dihydrothymine <=> (R)-3-Ureidoisobutyrate. (R)-5,6-Dihydrothymine + H2O <=> (R)-3-Ureidoisobutyrate (R03055, EC 3.5.2.2). Catalysed by dihydropyrimidinase: dpys.
(6) (R)-3-Ureidoisobutyrate => (R)-3-Amino-2-methylpropanoate. (R)-3-Ureidoisobutyrate + H2O <=> (R)-3-Amino-2-methylpropanoate + CO2 + Ammonia (R04666, EC 3.5.1.6). Catalysed by beta-ureidopropionase: upb1.

[Reaction sequence 2]
(1) UMP <=> UDP. ATP + UMP <=> ADP + UDP (R00158, EC 2.7.4.14). Catalysed by UMP-CMP kinase: 135252414, cmpk1 (135256503).
(2) UDP <=> UTP. ATP + UDP <=> ADP + UTP (R00156, EC 2.7.4.6). Catalysed by adenylate/nucleoside-diphosphate kinase: ak9 (135257585).
(3) UTP => CTP. ATP + UTP + Ammonia <=> ADP + Orthophosphate + CTP (R00571, EC 6.3.4.2). Catalysed by CTP synthase: ctps1b (135258454). Alternatively: ATP + UTP + L-Glutamine + H2O <=> ADP + Orthophosphate + CTP + L-Glutamate (R00573, EC 6.3.4.2). Catalysed by CTP synthase: ctps1b.
(4) CTP <=> CDP. ATP + CDP <=> ADP + CTP (R00570, EC 2.7.4.6). Catalysed by adenylate/nucleoside-diphosphate kinase: ak9.

[Reaction sequence 3 (genes listed for only part of it)]
(1) UDP => dUDP. dUDP + Thioredoxin disulfide + H2O <=> Thioredoxin + UDP (R02018, EC 1.17.4.1). Catalysed by ribonucleoside-diphosphate reductase subunit M1: rrm1 (135264127).
(2) dUDP <=> dUTP. ATP + dUDP <=> ADP + dUTP (R02331, EC 2.7.4.6). Catalysed by adenylate/nucleoside-diphosphate kinase: ak9.
(3) dUTP => dUMP. Reaction R02100. No gene is listed for this step.
(4) dUMP => dTMP. dUMP + 5,10-Methylenetetrahydrofolate <=> Dihydrofolate + dTMP (R02101, EC 2.1.1.45). Catalysed by thymidylate synthase: tyms (135253512).
(5) dTMP => dTDP. ATP + dTMP <=> ADP + dTDP (R02094, EC 2.7.4.9). Catalysed by dTMP kinase: dtymk (135252532), 135257948.
(6) dTDP <=> dTTP. ATP + dTDP <=> ADP + dTTP (R02093, EC 2.7.4.6). Catalysed by adenylate/nucleoside-diphosphate kinase: ak9.

[Reaction sequence 4]
(1) L-Glutamine => Carbamoyl phosphate. 2 ATP + L-Glutamine + HCO3- + H2O <=> 2 ADP + Orthophosphate + L-Glutamate + Carbamoyl phosphate (R00575, EC 6.3.5.5). Catalysed by carbamoyl-phosphate synthase / aspartate carbamoyltransferase / dihydroorotase: cad (135257468).
(2) Carbamoyl phosphate => N-Carbamoyl-L-aspartate. Carbamoyl phosphate + L-Aspartate <=> Orthophosphate + N-Carbamoyl-L-aspartate (R01397, EC 2.1.3.2). Catalysed by carbamoyl-phosphate synthase / aspartate carbamoyltransferase / dihydroorotase: cad.
(3) N-Carbamoyl-L-aspartate <=> (S)-Dihydroorotate. (S)-Dihydroorotate + H2O <=> N-Carbamoyl-L-aspartate (R01993, EC 3.5.2.3). Catalysed by carbamoyl-phosphate synthase / aspartate carbamoyltransferase / dihydroorotase: cad.
(4) (S)-Dihydroorotate <=> Orotate. (S)-Dihydroorotate + Quinone <=> Orotate + Hydroquinone (R01868, EC 1.3.5.2). Catalysed by dihydroorotate dehydrogenase: dhodh (135255718).
(5) Orotate + 5-Phospho-alpha-D-ribose 1-diphosphate <=> Orotidine 5'-phosphate. Orotidine 5'-phosphate + Diphosphate <=> Orotate + 5-Phospho-alpha-D-ribose 1-diphosphate (R01870, EC 2.4.2.10). Catalysed by uridine monophosphate synthetase: umps (135250852).
(6) Orotidine 5'-phosphate => UMP. Orotidine 5'-phosphate <=> UMP + CO2 (R00965, EC 4.1.1.23). Catalysed by uridine monophosphate synthetase: umps.

[Reaction sequence 5]
(1) ADP => dADP. dADP + Thioredoxin disulfide + H2O <=> Thioredoxin + ADP (R02017, EC 1.17.4.1). Catalysed by ribonucleoside-diphosphate reductase subunit M1: rrm1.
(2) dADP => dATP. ATP + dADP <=> ADP + dATP (R01137, EC 2.7.4.6). Catalysed by adenylate/nucleoside-diphosphate kinase: ak9.
(3) New starting compound: GDP => dGDP. dGDP + Thioredoxin disulfide + H2O <=> GDP + Thioredoxin (R02019, EC 1.17.4.1). Catalysed by ribonucleoside-diphosphate reductase subunit M1: rrm1.
(4) dGDP => dGTP. ATP + dGDP <=> ADP + dGTP (R01857, EC 2.7.4.6). Catalysed by adenylate/nucleoside-diphosphate kinase: ak9.
(5) New starting compound: CDP => dCDP. dCDP + Thioredoxin disulfide + H2O <=> Thioredoxin + CDP (R02024, EC 1.17.4.1). Catalysed by ribonucleoside-diphosphate reductase subunit M1: rrm1.
(6) dCDP <=> dCTP. ATP + dCDP <=> ADP + dCTP (R02326, EC 2.7.4.6). Catalysed by adenylate/nucleoside-diphosphate kinase: ak9.
(7) New starting compound: UDP => dUDP. Reaction R02018 (rrm1), as in step 1 of reaction sequence 3.
(8) dUDP <=> dUTP. Reaction R02331 (ak9), as in step 2 of reaction sequence 3.

[Further reactions]
  UMP => Uridine. UMP + H2O <=> Uridine + Orthophosphate (R00963, EC 3.1.3.5). Catalysed by 5'-nucleotidase: 135236715, nt5c2a (135244392), 135264526; 5'-nucleotidase: 135253845, nt5e (135257304).
  Uridine => UMP. ATP + Uridine <=> ADP + UMP (R00964, EC 2.7.1.48). Catalysed by uridine kinase: uckl1b (135234242), 135238087, uck1 (135239816), uck2a (135253848), si:ch211-243j20.2 (135257463).
  Uracil <=> Pseudouridine 5'-phosphate. Uracil + D-Ribose 5-phosphate <=> Pseudouridine 5'-phosphate + H2O (R01055, EC 4.2.1.70). Catalysed by pseudouridylate synthase / pseudouridine kinase: zgc:136858 (135245500).
  Uridine => UMP. UTP + Uridine <=> UDP + UMP (R00967). Catalysed by uridine kinase: uckl1b, 135238087, uck1, uck2a, si:ch211-243j20.2.
  Uridine => UMP. GTP + Uridine <=> GDP + UMP (R00968, EC 2.7.1.48). Catalysed by uridine kinase: uckl1b, 135238087, uck1, uck2a, si:ch211-243j20.2.
  Uridine => UMP. ITP + Uridine <=> IDP + UMP (R00970). Catalysed by uridine kinase: uckl1b, 135238087, uck1, uck2a, si:ch211-243j20.2.
  Uridine <=> Uracil. Uridine + Orthophosphate <=> Uracil + alpha-D-Ribose 1-phosphate (R01876, EC 2.4.2.3). Catalysed by uridine phosphorylase: upp2 (135240994), upp1 (135261082).
  Uridine => UMP. dGTP + Uridine <=> dGDP + UMP (R01880). Catalysed by uridine kinase: uckl1b, 135238087, uck1, uck2a, si:ch211-243j20.2.
  Uridine => UMP. dTTP + Uridine <=> dTDP + UMP (R02097). Catalysed by uridine kinase: uckl1b, 135238087, uck1, uck2a, si:ch211-243j20.2.
  Uridine => UMP. dCTP + Uridine <=> dCDP + UMP (R02327). Catalysed by uridine kinase: uckl1b, 135238087, uck1, uck2a, si:ch211-243j20.2.
  Uridine => UMP. dUTP + Uridine <=> dUDP + UMP (R02332). Catalysed by uridine kinase: uckl1b, 135238087, uck1, uck2a, si:ch211-243j20.2.
  UDP => UMP. UDP + H2O <=> UMP + Orthophosphate (R00155, EC 3.6.1.5, 3.6.1.6). Catalysed by apyrase: entpd8 (135233099), entpd3 (135241959), entpd1 (135247594); ectonucleoside triphosphate diphosphohydrolase 5/6: entpd6 (135244669), entpd5a (135251346), 135257075; soluble calcium-activated nucleotidase 1: cant1a (135243369); ectonucleoside triphosphate diphosphohydrolase 4: entpd4 (135261259).
  dUMP => dUDP. ATP + dUMP <=> ADP + dUDP (R02098, EC 2.7.4.9). Catalysed by dTMP kinase: dtymk, 135257948.
  dUMP => Deoxyuridine. dUMP + H2O <=> Deoxyuridine + Orthophosphate (R02102, EC 3.1.3.5, 3.1.3.89). Catalysed by 5'-nucleotidase: 135236715, nt5c2a, 135264526; 5'-deoxynucleotidase: hddc2 (135257407); 5'-nucleotidase: 135253845, nt5e.
  Deoxyuridine => dUMP. ATP + Deoxyuridine <=> ADP + dUMP (R02099, EC 2.7.1.21). Catalysed by thymidine kinase: tk2 (135241864), 135243371, tk1 (135249326).
  Deoxyuridine <=> Uracil. Deoxyuridine + Orthophosphate <=> Uracil + 2-Deoxy-D-ribose 1-phosphate (R02484, EC 2.4.2.3, 2.4.2.4). Catalysed by uridine phosphorylase: upp2, upp1; thymidine phosphorylase: tymp (135258838).
  dTMP => Thymidine. dTMP + H2O <=> Thymidine + Orthophosphate (R01569, EC 3.1.3.5, 3.1.3.89). Catalysed by 5'-nucleotidase: 135236715, nt5c2a, 135264526; 5'-deoxynucleotidase: hddc2; 5'-nucleotidase: 135253845, nt5e.
  Thymidine => dTMP. ATP + Thymidine <=> ADP + dTMP (R01567, EC 2.7.1.21). Catalysed by thymidine kinase: tk2, 135243371, tk1.
  Thymidine <=> Thymine + 2-Deoxy-D-ribose 1-phosphate. Thymidine + Orthophosphate <=> Thymine + 2-Deoxy-D-ribose 1-phosphate (R01570, EC 2.4.2.4). Catalysed by thymidine phosphorylase: tymp.
  dTDP => dTMP. dTDP + H2O <=> dTMP + Orthophosphate (R02092, EC 3.6.1.5). Catalysed by apyrase: entpd8, entpd3, entpd1.
  dTTP => dTDP. dTTP + H2O <=> dTDP + Orthophosphate (R02095, EC 3.6.1.5). Catalysed by apyrase: entpd8, entpd3, entpd1.
  dTTP => dTMP. dTTP + H2O <=> dTMP + Diphosphate (R11323, EC 3.6.1.9, 3.6.1.-). Catalysed by ectonucleotide pyrophosphatase/phosphodiesterase family member 1/3: 135256461, enpp1 (135257756); putative bifunctional nucleoside triphosphate pyrophosphatase / methyltransferase: asmtl (135240456).
  UTP => UDP. UTP + H2O <=> UDP + Orthophosphate (R00159, EC 3.6.1.5). Catalysed by apyrase: entpd8, entpd3, entpd1.
  UTP => UMP. UTP + H2O <=> UMP + Diphosphate (R00662, EC 3.6.1.9, 3.6.1.-). Catalysed by ectonucleotide pyrophosphatase/phosphodiesterase family member 1/3: 135256461, enpp1; putative bifunctional nucleoside triphosphate pyrophosphatase / methyltransferase: asmtl.
  CTP => CMP. CTP + H2O <=> CMP + Diphosphate (R00515, EC 3.6.1.9, 3.6.1.-). Catalysed by ectonucleotide pyrophosphatase/phosphodiesterase family member 1/3: 135256461, enpp1; putative bifunctional nucleoside triphosphate pyrophosphatase / methyltransferase: asmtl.
  Cytidine => CMP. ATP + Cytidine <=> ADP + CMP (R00513, EC 2.7.1.48). Catalysed by uridine kinase: uckl1b, 135238087, uck1, uck2a, si:ch211-243j20.2.
  CMP => Cytidine. CMP + H2O <=> Cytidine + Orthophosphate (R00511, EC 3.1.3.5). Catalysed by 5'-nucleotidase: 135236715, nt5c2a, 135264526; 5'-nucleotidase: 135253845, nt5e.
  Cytidine => CMP. UTP + Cytidine <=> UDP + CMP (R00516). Catalysed by uridine kinase: uckl1b, 135238087, uck1, uck2a, si:ch211-243j20.2.
  CMP <=> CDP. ATP + CMP <=> ADP + CDP (R00512, EC 2.7.4.14). Catalysed by UMP-CMP kinase: 135252414, cmpk1.
  CDP => CMP. CDP + H2O <=> CMP + Orthophosphate (R00514, EC 3.6.1.5). Catalysed by apyrase: entpd8, entpd3, entpd1.
  dCTP => dCMP. dCTP + H2O <=> dCMP + Diphosphate (R01668, EC 3.6.1.12). Catalysed by dCTP diphosphatase: dctpp1 (135254806).
  dCMP => dUMP. dCMP + H2O <=> dUMP + Ammonia (R01663, EC 3.5.4.12). Catalysed by dCMP deaminase: 135254676, 135254677.
  dCMP => Deoxycytidine. dCMP + H2O <=> Deoxycytidine + Orthophosphate (R01664, EC 3.1.3.5, 3.1.3.89). Catalysed by 5'-nucleotidase: 135236715, nt5c2a, 135264526; 5'-deoxynucleotidase: hddc2; 5'-nucleotidase: 135253845, nt5e.
  Deoxycytidine => dCMP. ATP + Deoxycytidine <=> ADP + dCMP (R01666, EC 2.7.1.74). Catalysed by deoxycitidine/deoxyadenosine/deoxyguanosine kinase: dck (135238819), zgc:110540 (135263647).
  dCMP <=> dCDP. ATP + dCMP <=> ADP + dCDP (R01665, EC 2.7.4.14). Catalysed by UMP-CMP kinase: 135252414, cmpk1.
  Deoxycytidine => Deoxyuridine. Deoxycytidine + H2O <=> Deoxyuridine + Ammonia (R02485, EC 3.5.4.5). Catalysed by cytidine deaminase: cdaa (135234562), 135237223.
  Cytidine => CMP. GTP + Cytidine <=> GDP + CMP (R00517, EC 2.7.1.48). Catalysed by uridine kinase: uckl1b, 135238087, uck1, uck2a, si:ch211-243j20.2.
  Cytidine => CMP. dATP + Cytidine <=> dADP + CMP (R01548). Catalysed by uridine kinase: uckl1b, 135238087, uck1, uck2a, si:ch211-243j20.2.
  Cytidine => Uridine. Cytidine + H2O <=> Uridine + Ammonia (R01878, EC 3.5.4.5). Catalysed by cytidine deaminase: cdaa, 135237223.
  Cytidine => CMP. dGTP + Cytidine <=> dGDP + CMP (R02091). Catalysed by uridine kinase: uckl1b, 135238087, uck1, uck2a, si:ch211-243j20.2.
  Cytidine => CMP. dCTP + Cytidine <=> dCDP + CMP (R02371). Catalysed by uridine kinase: uckl1b, 135238087, uck1, uck2a, si:ch211-243j20.2.
  Cytidine => CMP. dUTP + Cytidine <=> dUDP + CMP (R02372). Catalysed by uridine kinase: uckl1b, 135238087, uck1, uck2a, si:ch211-243j20.2.
  CTP => CDP. CTP + H2O <=> CDP + Orthophosphate (R00569, EC 3.6.1.5). Catalysed by apyrase: entpd8, entpd3, entpd1.
  P1,P4-Bis(5'-uridyl) tetraphosphate => UTP. P1,P4-Bis(5'-uridyl) tetraphosphate + H2O <=> UTP + UMP (R00969, EC 3.6.1.17). Catalysed by bis(5'-nucleosidyl)-tetraphosphatase: nudt2 (135240155).
  Pseudouridine => Pseudouridine 5'-phosphate. ATP + Pseudouridine <=> ADP + Pseudouridine 5'-phosphate (R03315, EC 2.7.1.83). Catalysed by pseudouridylate synthase / pseudouridine kinase: zgc:136858.

The pathway described above: Pyrimidine metabolism - Anguilla rostrata (American eel)
KEGG pathway arot00240
Class: Metabolism > Nucleotide metabolism

[Modules complete in this genome]
  Pyrimidine degradation, uracil => beta-alanine, thymine => 3-aminoisobutanoate (M00046)
  Pyrimidine ribonucleotide biosynthesis, UMP => UDP/UTP,CDP/CTP (M00052)
  Pyrimidine deoxyribonucleotide biosynthesis, UDP => dTTP (M00938)
